Pathway: Lipoic acid metabolism - Streptomyces coralus
KEGG pathway scoa00785
Organism: Streptomyces coralus (Prokaryotes > Bacteria > Actinomycetota > Streptomyces)
The steps and any description are KEGG's general ones. This genome's genes are matched to them by orthology.
Class: Metabolism > Metabolism of cofactors and vitamins

## Pyruvate oxidation, pyruvate => acetyl-CoA (module M00307, complete in this genome)
Step 1: Pyruvate + Thiamin diphosphate => 2-(alpha-Hydroxyethyl)thiamine diphosphate. Pyruvate + Thiamin diphosphate <=> 2-(alpha-Hydroxyethyl)thiamine diphosphate + CO2 (R00014, EC 1.2.4.1). Catalysed by pyruvate dehydrogenase E1 component: aceE (QU709_30580), aceE (QU709_31835).
Step 2: 2-(alpha-Hydroxyethyl)thiamine diphosphate + Enzyme N6-(lipoyl)lysine <=> [Dihydrolipoyllysine-residue acetyltransferase] S-acetyldihydrolipoyllysine + Thiamin diphosphate (R03270, EC 1.2.4.1). Catalysed by pyruvate dehydrogenase E1 component: aceE.
Step 3: [Dihydrolipoyllysine-residue acetyltransferase] S-acetyldihydrolipoyllysine => Acetyl-CoA + Enzyme N6-(dihydrolipoyl)lysine. Acetyl-CoA + Enzyme N6-(dihydrolipoyl)lysine <=> CoA + [Dihydrolipoyllysine-residue acetyltransferase] S-acetyldihydrolipoyllysine (R02569, EC 2.3.1.12). Catalysed by pyruvate dehydrogenase E2 component (dihydrolipoyllysine-residue acetyltransferase): sucB (QU709_31850).
Alternative to steps 1-3: Pyruvate => Acetyl-CoA. Pyruvate + CoA + NAD+ <=> Acetyl-CoA + CO2 + NADH + H+ (R00209, EC 1.2.1.104). Catalysed by pyruvate dehydrogenase E1 component: aceE; dihydrolipoyl dehydrogenase: lpdA (QU709_03200), lpdA (QU709_31855), lpdA (QU709_42595); pyruvate dehydrogenase E2 component (dihydrolipoyllysine-residue acetyltransferase): sucB.
Step 4: Enzyme N6-(dihydrolipoyl)lysine <=> Enzyme N6-(lipoyl)lysine. Enzyme N6-(dihydrolipoyl)lysine + NAD+ <=> Enzyme N6-(lipoyl)lysine + NADH + H+ (R07618, EC 1.8.1.4). Catalysed by dihydrolipoyl dehydrogenase: lpdA.

## Lipoic acid biosynthesis, plants and bacteria, octanoyl-ACP => dihydrolipoyl-E2/H (module M00881, complete in this genome)
Step 1: Octanoyl-[acp] => [Lipoyl-carrier protein E2]-N6-octanoyl-L-lysine. Octanoyl-[acp] + Lipoyl-carrier protein E2 <=> [Lipoyl-carrier protein E2]-N6-octanoyl-L-lysine + Acyl-carrier protein (R12427, EC 2.3.1.181). Catalysed by lipoyl(octanoyl) transferase: lipB (QU709_31780).
Step 2: [Lipoyl-carrier protein E2]-N6-octanoyl-L-lysine => Enzyme N6-(dihydrolipoyl)lysine. [Lipoyl-carrier protein E2]-N6-octanoyl-L-lysine + [Fe-S] cluster scaffold protein carrying a [4Fe-4S]2+ cluster + 2 S-Adenosyl-L-methionine + 2 Reduced [2Fe-2S] ferredoxin + 8 H+ <=> Enzyme N6-(dihydrolipoyl)lysine + [Fe-S] cluster scaffold protein + 2 Hydrogen sulfide + 4 Fe2+ + 2 L-Methionine + 2 5'-Deoxyadenosine + 2 Oxidized [2Fe-2S] ferredoxin (R12423, EC 2.8.1.8). Catalysed by lipoyl synthase: lipA (QU709_31775).
Step 3: From the substrate of step 1: Octanoyl-[acp] => [Glycine cleavage system H]-N6-octanoyl-L-lysine. Octanoyl-[acp] + Glycine cleavage system H <=> [Glycine cleavage system H]-N6-octanoyl-L-lysine + Acyl-carrier protein (R12428, EC 2.3.1.181). Catalysed by lipoyl(octanoyl) transferase: lipB.
Step 4: [Glycine cleavage system H]-N6-octanoyl-L-lysine => Dihydrolipoylprotein. [Glycine cleavage system H]-N6-octanoyl-L-lysine + [Fe-S] cluster scaffold protein carrying a [4Fe-4S]2+ cluster + 2 S-Adenosyl-L-methionine + 2 Reduced [2Fe-2S] ferredoxin + 8 H+ <=> Dihydrolipoylprotein + [Fe-S] cluster scaffold protein + 2 Hydrogen sulfide + 4 Fe2+ + 2 L-Methionine + 2 5'-Deoxyadenosine + 2 Oxidized [2Fe-2S] ferredoxin (R12424, EC 2.8.1.8). Catalysed by lipoyl synthase: lipA.

## Glycine cleavage system (module M00621, complete in this genome)
Step 1: Glycine + Lipoylprotein <=> [Protein]-S8-aminomethyldihydrolipoyllysine + CO2 (R03425, EC 1.4.4.2). Catalysed by glycine cleavage system P protein (glycine dehydrogenase): gcvP (QU709_36890).
Step 2: [Protein]-S8-aminomethyldihydrolipoyllysine + Tetrahydrofolate <=> Dihydrolipoylprotein + 5,10-Methylenetetrahydrofolate + Ammonia (R04125, EC 2.1.2.10). Catalysed by glycine cleavage system T protein (aminomethyltransferase): QU709_02870, gcvT (QU709_12020).
Step 3: Dihydrolipoylprotein <=> Lipoylprotein. Dihydrolipoylprotein + NAD+ <=> Lipoylprotein + NADH + H+ (R03815, EC 1.8.1.4). Catalysed by dihydrolipoyl dehydrogenase: lpdA.
Step 4: From the substrate of step 2: Glycine + Tetrahydrofolate => Ammonia + 5,10-Methylenetetrahydrofolate. Glycine + Tetrahydrofolate + NAD+ <=> 5,10-Methylenetetrahydrofolate + Ammonia + CO2 + NADH + H+ (R01221, EC 1.4.1.27). Catalysed by glycine cleavage system P protein (glycine dehydrogenase): gcvP; dihydrolipoyl dehydrogenase: lpdA; glycine cleavage system T protein (aminomethyltransferase): QU709_02870, gcvT; glycine cleavage system H protein: gcvH (QU709_12025).

## Further reactions
Links Enzyme N6-(dihydrolipoyl)lysine + 2-Methylpropanoyl-CoA and [Dihydrolipoyllysine-residue (2-methylpropanoyl)transferase] S-(2-methylpropanoyl)dihydrolipoyllysine. 2-Methylpropanoyl-CoA + Enzyme N6-(dihydrolipoyl)lysine <=> CoA + [Dihydrolipoyllysine-residue (2-methylpropanoyl)transferase] S-(2-methylpropanoyl)dihydrolipoyllysine (R02662, EC 2.3.1.168). Catalysed by 2-oxoisovalerate dehydrogenase E2 component (dihydrolipoyl transacylase): QU709_20695, QU709_20775, QU709_42280.
Links Enzyme N6-(dihydrolipoyl)lysine + (S)-2-Methylbutanoyl-CoA and [Dihydrolipoyllysine-residue (2-methylpropanoyl)transferase] S-(2-methylbutanoyl)dihydrolipoyllysine. (S)-2-Methylbutanoyl-CoA + Enzyme N6-(dihydrolipoyl)lysine <=> CoA + [Dihydrolipoyllysine-residue (2-methylpropanoyl)transferase] S-(2-methylbutanoyl)dihydrolipoyllysine (R03174, EC 2.3.1.168). Catalysed by 2-oxoisovalerate dehydrogenase E2 component (dihydrolipoyl transacylase): QU709_20695, QU709_20775, QU709_42280.
Links Enzyme N6-(dihydrolipoyl)lysine + 3-Methylbutanoyl-CoA and [Dihydrolipoyllysine-residue (2-methylpropanoyl)transferase] S-(3-methylbutanoyl)dihydrolipoyllysine. 3-Methylbutanoyl-CoA + Enzyme N6-(dihydrolipoyl)lysine <=> CoA + [Dihydrolipoyllysine-residue (2-methylpropanoyl)transferase] S-(3-methylbutanoyl)dihydrolipoyllysine (R04097, EC 2.3.1.168). Catalysed by 2-oxoisovalerate dehydrogenase E2 component (dihydrolipoyl transacylase): QU709_20695, QU709_20775, QU709_42280.
2-Oxoglutarate + Thiamin diphosphate => 3-Carboxy-1-hydroxypropyl-ThPP. 2-Oxoglutarate + Thiamin diphosphate <=> 3-Carboxy-1-hydroxypropyl-ThPP + CO2 (R00621, EC 1.2.4.2). Catalysed by multifunctional 2-oxoglutarate metabolism enzyme: QU709_13055.
3-Carboxy-1-hydroxypropyl-ThPP + Enzyme N6-(lipoyl)lysine <=> [Dihydrolipoyllysine-residue succinyltransferase] S-succinyldihydrolipoyllysine + Thiamin diphosphate (R03316, EC 1.2.4.2). Catalysed by multifunctional 2-oxoglutarate metabolism enzyme: QU709_13055.
Links Thiamin diphosphate + 3-Methyl-2-oxobutanoic acid and 2-Methyl-1-hydroxypropyl-ThPP. 3-Methyl-2-oxobutanoic acid + Thiamin diphosphate <=> 2-Methyl-1-hydroxypropyl-ThPP + CO2 (R07599, EC 1.2.4.4). Catalysed by 2-oxoisovalerate dehydrogenase E1 component subunit alpha: pdhA (QU709_20705), pdhA (QU709_20785), QU709_42290; 2-oxoisovalerate dehydrogenase E1 component subunit beta: QU709_20700, QU709_20780.
Links 2-Methyl-1-hydroxypropyl-ThPP + Enzyme N6-(lipoyl)lysine and Thiamin diphosphate + [Dihydrolipoyllysine-residue (2-methylpropanoyl)transferase] S-(2-methylpropanoyl)dihydrolipoyllysine. 2-Methyl-1-hydroxypropyl-ThPP + Enzyme N6-(lipoyl)lysine <=> [Dihydrolipoyllysine-residue (2-methylpropanoyl)transferase] S-(2-methylpropanoyl)dihydrolipoyllysine + Thiamin diphosphate (R07600, EC 1.2.4.4). Catalysed by 2-oxoisovalerate dehydrogenase E1 component subunit alpha: pdhA, QU709_42290; 2-oxoisovalerate dehydrogenase E1 component subunit beta: QU709_20700, QU709_20780.
Links Thiamin diphosphate + 4-Methyl-2-oxopentanoate and 3-Methyl-1-hydroxybutyl-ThPP. 4-Methyl-2-oxopentanoate + Thiamin diphosphate <=> 3-Methyl-1-hydroxybutyl-ThPP + CO2 (R07601, EC 1.2.4.4). Catalysed by 2-oxoisovalerate dehydrogenase E1 component subunit alpha: pdhA, QU709_42290; 2-oxoisovalerate dehydrogenase E1 component subunit beta: QU709_20700, QU709_20780.
Links 3-Methyl-1-hydroxybutyl-ThPP + Enzyme N6-(lipoyl)lysine and Thiamin diphosphate + [Dihydrolipoyllysine-residue (2-methylpropanoyl)transferase] S-(3-methylbutanoyl)dihydrolipoyllysine. 3-Methyl-1-hydroxybutyl-ThPP + Enzyme N6-(lipoyl)lysine <=> [Dihydrolipoyllysine-residue (2-methylpropanoyl)transferase] S-(3-methylbutanoyl)dihydrolipoyllysine + Thiamin diphosphate (R07602, EC 1.2.4.4). Catalysed by 2-oxoisovalerate dehydrogenase E1 component subunit alpha: pdhA, QU709_42290; 2-oxoisovalerate dehydrogenase E1 component subunit beta: QU709_20700, QU709_20780.
Links Thiamin diphosphate + (S)-3-Methyl-2-oxopentanoic acid and 2-Methyl-1-hydroxybutyl-ThPP. (S)-3-Methyl-2-oxopentanoic acid + Thiamin diphosphate <=> 2-Methyl-1-hydroxybutyl-ThPP + CO2 (R07603, EC 1.2.4.4). Catalysed by 2-oxoisovalerate dehydrogenase E1 component subunit alpha: pdhA, QU709_42290; 2-oxoisovalerate dehydrogenase E1 component subunit beta: QU709_20700, QU709_20780.
Links 2-Methyl-1-hydroxybutyl-ThPP + Enzyme N6-(lipoyl)lysine and Thiamin diphosphate + [Dihydrolipoyllysine-residue (2-methylpropanoyl)transferase] S-(2-methylbutanoyl)dihydrolipoyllysine. 2-Methyl-1-hydroxybutyl-ThPP + Enzyme N6-(lipoyl)lysine <=> [Dihydrolipoyllysine-residue (2-methylpropanoyl)transferase] S-(2-methylbutanoyl)dihydrolipoyllysine + Thiamin diphosphate (R07604, EC 1.2.4.4). Catalysed by 2-oxoisovalerate dehydrogenase E1 component subunit alpha: pdhA, QU709_42290; 2-oxoisovalerate dehydrogenase E1 component subunit beta: QU709_20700, QU709_20780.
[Dihydrolipoyllysine-residue succinyltransferase] S-succinyldihydrolipoyllysine => Succinyl-CoA + Enzyme N6-(dihydrolipoyl)lysine. Succinyl-CoA + Enzyme N6-(dihydrolipoyl)lysine <=> CoA + [Dihydrolipoyllysine-residue succinyltransferase] S-succinyldihydrolipoyllysine (R02570, EC 2.3.1.61). Catalysed by multifunctional 2-oxoglutarate metabolism enzyme: QU709_13055.

## Modules complete in this genome
Glycine cleavage system (M00621)
Pyruvate oxidation, pyruvate => acetyl-CoA (M00307)
Lipoic acid biosynthesis, plants and bacteria, octanoyl-ACP => dihydrolipoyl-E2/H (M00881)
